Organism: Gudongella oleilytica W6, genome GCF_004101785.1 (Tissierellia); 10 of 11 orthologous groups of one pathway present.

- IlvA, Threonine deaminase (COG1171; EC 4.3.1.19): EC328_RS00495 (WP_128424978.1, 408 aa), EC328_RS10205 (WP_128426693.1, 319 aa)
- IlvB, Acetolactate synthase large subunit (COG0028; EC 2.2.1.6): EC328_RS00740 (WP_128425022.1, 606 aa), EC328_RS01900 (WP_128425234.1, 552 aa), EC328_RS10440 (WP_128426733.1, 549 aa)
- IlvH, Acetolactate synthase small subunit (COG0440; EC 2.2.1.6): EC328_RS10445 (WP_128426734.1, 160 aa)
- IlvC, Ketol-acid reductoisomerase (COG0059; EC 1.1.1.86): EC328_RS01890 (WP_128425232.1, 330 aa)
- IlvD, Dihydroxyacid dehydratase (COG0129; EC 4.2.1.9): EC328_RS01895 (WP_128425233.1, 552 aa)
- LeuA, Isopropylmalate synthase (COG0119; EC 2.3.3.13): EC328_RS00730 (WP_128425021.1, 303 aa), EC328_RS02815 (WP_128425393.1, 300 aa)
- LeuC, 3-isopropylmalate dehydratase large subunit (COG0065; EC 4.2.1.33): EC328_RS02800 (WP_128425390.1, 420 aa)
- LeuD, 3-isopropylmalate dehydratase small subunit (COG0066; EC 4.2.1.33): EC328_RS02805 (WP_128425391.1, 165 aa)
- IlvE, Branched-chain amino acid aminotransferase (COG0115; EC 2.6.1.42): EC328_RS01905 (WP_128425235.1, 303 aa), EC328_RS08440 (WP_128426376.1, 273 aa)
- AspB, Alanine aminotransferase (COG0436; EC 2.6.1.2): EC328_RS00350 (WP_164905973.1, 381 aa), EC328_RS01820 (WP_128425218.1, 386 aa), EC328_RS03410 (WP_128425501.1, 393 aa), EC328_RS04085 (WP_128425618.1, 400 aa), EC328_RS05750 (WP_128425907.1, 398 aa), EC328_RS09785 (WP_128426618.1, 373 aa), EC328_RS10055 (WP_128426667.1, 438 aa), EC328_RS10250 (WP_128426702.1, 385 aa)
Not found in this genome: TyrB (COG1448)

Pathway or system: Isoleucine, leucine, valine biosynthesis.
